One subsystem of Path2Models BMID000000140937, a genome-scale metabolic model of Phaeosphaeria nodorum (strain SN15 / ATCC MYA-4574 / FGSC 10173): 6 reactions and 3 genes.
The model assigns no subsystems; reactions are grouped by the KEGG pathway of their KEGG reaction, so a group may be only a fragment of its pathway. Arrows are two-way because the pipeline did not curate directions.

reaction | equation | compartment | EC | gene rule | PMID
1-methylxanthine:oxygen oxidoreductase | hydrogen peroxide + 1-methyluric acid <=> 1-methyl-7H-xanthine + H2O + dioxygen | intracellular | 1.17.3.2 | SNOG_04191 or SNOG_07509 | -
R07981 | 2 H2O + 1,3,7-trimethyluric acid + dioxygen <=> CO(2) + hydrogen peroxide + 3,6,8-Trimethylallantoin | intracellular | 1.7.3.3 | SNOG_08332 | -
3,7-dimethylxanthine:oxygen oxidoreductase | H2O + dioxygen + theobromine <=> hydrogen peroxide + 3,7-dimethyluric acid | intracellular | 1.17.3.2 | SNOG_04191 or SNOG_07509 | -
7-methylxanthine:oxygen oxidoreductase | H2O + dioxygen + 7-methylxanthine <=> hydrogen peroxide + 7-methylurate | intracellular | 1.17.3.2 | SNOG_04191 or SNOG_07509 | -
1,7-dimethylxanthine:oxygen oxidoreductase | H2O + dioxygen + 1,7-dimethylxanthine <=> hydrogen peroxide + 1,7-dimethyluric acid | intracellular | 1.17.3.2 | SNOG_04191 or SNOG_07509 | -
R07945 | 1,7-dimethylxanthine <=> 1,7-dimethyluric acid | intracellular | 1.14.14.1 | SNOG_04191 or SNOG_07509 | -

Subsystem: Caffeine metabolism